FAD biosynthesis in Oryzomonas rubra

Class: Cofactor biosynthesis. Proteins placed by automatic annotation (unreviewed entries).

Sub-pathway: FAD from FMN
Step 1 of 1: FAD synthase (EC 2.7.7.2); riboflavin kinase (EC 2.7.1.26). Genes: ET418_01380 (A0A5A9XQU9)
  FMN + ATP + H(+) = FAD + diphosphate [RHEA:17237]
  riboflavin + ATP = FMN + ADP + H(+) [RHEA:14357]
